Organism: Rattus norvegicus (translated from human by orthology)
Evidence: text mining, prediction, high-throughput screens or automatic expansion of pathway diagrams; not curated as such by hand

Text-mined or predicted regulation:
1. Il1a (Interleukin-1 alpha) acts on [this gene product] [REACH; PMID 28106845]
2. Hr induces transcription of [this gene product] [ExTRI; PMID 21918865]
3. Transcription factors without a cited paper, each regulates transcription of [this gene product]: A0A8I5ZMQ8, Ets1, Fos, Foxa1, Gata3, Hnf4a, Mitf, Runx1, Tfap2c [PAZAR, DoRothEA confidence D]; A6HJD2, Yy1 [ENCODE-proximal]; A6JX14, Arid3a, Grhl2, Hmbox1, Mafg, Meis2, Nr2f6, Sox10, Sox11 [ReMap, DoRothEA confidence D]

Target: Tab3
Identifier: A0A8I6ABN5